One subsystem of EMBL GEMs Demequina salsinemoris NBRC 105323, a genome-scale metabolic model of Demequina salsinemoris NBRC 105323: 5 reactions and 3 genes.
The model file names no subsystems; reactions are grouped by the subsystem or pathway that their identifiers have in BiGG, VMH, KEGG or MetaCyc, so a group may be only a fragment of its pathway.

- N2-Acetyl-L-ornithine + H2O → Acetate + L Ornithine in the cytosol. Acetylornithine deacetylase (EC 3.5.1.14, 3.5.1.16), encoded by WP_062205286.1.
- 2-Oxoglutarate + L Ornithine → L-Glutamate + L-Glutamate 5-semialdehyde in the cytosol. Ornithine transaminase (EC 2.6.1.13), no gene assigned.
- (R)-2,3-Dihydroxy-3-methylpentanoate → H2O + R 2 Oxo 3 methylpentanoate in the cytosol. Dihydroxy acid dehydratase  2 3 dihydroxy 3 methylpentanoate, encoded by WP_062205910.1.
- H2O + L-Isoleucine + NAD+ ⇌ H+ + NADH + Ammonium + R 2 Oxo 3 methylpentanoate in the cytosol. Isoleucine dehydrogenase (EC 1.4.1.20, 1.4.1.9), no gene assigned.
- H2O + 4-Imidazolone-5-propanoate → N-Formimidoyl-L-glutamate in the cytosol. Imidazolonepropionase (EC 3.5.2, 3.5.2.7), encoded by WP_062201443.1.

Genes: WP_062205286.1, WP_062205910.1, WP_062201443.1

Subsystem: Amino acids and related molecules